EMBL GEMs Roseimaritima ulvae DSM 25454: Cell Envelope Biosynthesis
Organism: Roseimaritima ulvae DSM 25454
110 reactions and 34 genes.
The model file names no subsystems; reactions are grouped by the subsystem or pathway that their identifiers have in BiGG, VMH, KEGG or MetaCyc, so a group may be only a fragment of its pathway.

reaction | equation | compartment | EC | gene rule | PMID
3-oxoacyl-[acyl-carrier-protein] reductase (n-C4:0) | Acetoacetyl-ACP + H+ + NADPH <=> (3R)-3-Hydroxyacyl-[acyl-carrier protein] + NADP+ | cytosol | 1.1.1.100 | WP_068129605.1 or WP_068132749.1 or WP_068139119.1 or WP_068141043.1 | -
3-hydroxyacyl-[acyl-carrier-protein] dehydratase (n-C4:0) | (3R)-3-Hydroxyacyl-[acyl-carrier protein] => But-2-enoyl-[acyl-carrier protein] + H2O | cytosol | 4.2.1.58 | WP_068141078.1 | -
Enoyl-[acyl-carrier-protein] reductase (NADH) (n-C4:0) | But-2-enoyl-[acyl-carrier protein] + H+ + NADH => Butyryl-ACP (n-C4:0ACP) + NAD+ | cytosol | 2.3.1.- | WP_068141045.1 | -
3-oxoacyl-[acyl-carrier-protein] synthase (n-C6:0) | Butyryl-ACP (n-C4:0ACP) + H+ + Malonyl-[acyl-carrier protein] => 3-Oxohexanoyl-[acyl-carrier protein] + Acyl carrier protein + CO2 | cytosol | 2.3.1.86 | WP_068129609.1 or WP_068140588.1 or WP_068141844.1 or WP_068142450.1 | -
3-oxoacyl-[acyl-carrier-protein] reductase (n-C6:0) | 3-Oxohexanoyl-[acyl-carrier protein] + H+ + NADPH <=> (R)-3-Hydroxyhexanoyl-[acyl-carrier protein] + NADP+ | cytosol | 2.3.1.86 | WP_068129605.1 or WP_068132749.1 or WP_068139119.1 or WP_068141043.1 | -
3-hydroxyacyl-[acyl-carrier-protein] dehydratase (n-C6:0) | (R)-3-Hydroxyhexanoyl-[acyl-carrier protein] => H2O + Trans-Hex-2-enoyl-[acyl-carrier protein] | cytosol | 4.2.1.59 | WP_068141078.1 | -
Enoyl-[acyl-carrier-protein] reductase (NADH) (n-C6:0) | H+ + NADH + Trans-Hex-2-enoyl-[acyl-carrier protein] => Hexanoyl-ACP (n-C6:0ACP) + NAD+ | cytosol | 2.3.1.- | WP_068141045.1 | -
3-oxoacyl-[acyl-carrier-protein] synthase (n-C8:0) | H+ + Hexanoyl-ACP (n-C6:0ACP) + Malonyl-[acyl-carrier protein] => 3-Oxooctanoyl-[acyl-carrier protein] + Acyl carrier protein + CO2 | cytosol | 2.3.1.86 | WP_068129609.1 or WP_068140588.1 or WP_068141844.1 or WP_068142450.1 | -
3-oxoacyl-[acyl-carrier-protein] reductase (n-C8:0) | 3-Oxooctanoyl-[acyl-carrier protein] + H+ + NADPH <=> (R)-3-Hydroxyoctanoyl-[acyl-carrier protein] + NADP+ | cytosol | 2.3.1.86 | WP_068129605.1 or WP_068132749.1 or WP_068139119.1 or WP_068141043.1 | -
3-hydroxyacyl-[acyl-carrier-protein] dehydratase (n-C8:0) | (R)-3-Hydroxyoctanoyl-[acyl-carrier protein] => H2O + Trans-Oct-2-enoyl-[acyl-carrier protein] | cytosol | 4.2.1.59 | WP_068141078.1 | -
Enoyl-[acyl-carrier-protein] reductase (NADH) (n-C8:0) | H+ + NADH + Trans-Oct-2-enoyl-[acyl-carrier protein] => NAD+ + Octanoyl-ACP (n-C8:0ACP) | cytosol | 2.3.1.- | WP_068141045.1 | -
3-oxoacyl-[acyl-carrier-protein] synthase (n-C10:0) | H+ + Malonyl-[acyl-carrier protein] + Octanoyl-ACP (n-C8:0ACP) => 3-Oxodecanoyl-[acyl-carrier protein] + Acyl carrier protein + CO2 | cytosol | 2.3.1.86 | WP_068129609.1 or WP_068140588.1 or WP_068141844.1 or WP_068142450.1 | -
3-oxoacyl-[acyl-carrier-protein] reductase (n-C10:0) | 3-Oxodecanoyl-[acyl-carrier protein] + H+ + NADPH <=> (R)-3-Hydroxydecanoyl-[acyl-carrier protein] + NADP+ | cytosol | 2.3.1.86 | WP_068129605.1 or WP_068132749.1 or WP_068139119.1 or WP_068141043.1 | -
3-hydroxyacyl-[acyl-carrier-protein] dehydratase (n-C10:0) | (R)-3-Hydroxydecanoyl-[acyl-carrier protein] => H2O + Trans-Dec-2-enoyl-[acyl-carrier protein] | cytosol | 4.2.1.59 | WP_068141078.1 | -
Enoyl-[acyl-carrier-protein] reductase (NADH) (n-C10:0) | H+ + NADH + Trans-Dec-2-enoyl-[acyl-carrier protein] => Decanoyl-ACP (n-C10:0ACP) + NAD+ | cytosol | 2.3.1.- | WP_068141045.1 | -
3-oxoacyl-[acyl-carrier-protein] synthase (n-C12:0) | Decanoyl-ACP (n-C10:0ACP) + H+ + Malonyl-[acyl-carrier protein] => 3-Oxododecanoyl-[acyl-carrier protein] + Acyl carrier protein + CO2 | cytosol | 2.3.1.86 | WP_068129609.1 or WP_068140588.1 or WP_068141844.1 or WP_068142450.1 | -
3-oxoacyl-[acyl-carrier-protein] reductase (n-C12:0) | 3-Oxododecanoyl-[acyl-carrier protein] + H+ + NADPH <=> (R)-3-Hydroxydodecanoyl-[acyl-carrier protein] + NADP+ | cytosol | 2.3.1.86 | WP_068129605.1 or WP_068132749.1 or WP_068139119.1 or WP_068141043.1 | -
3-hydroxyacyl-[acyl-carrier-protein] dehydratase (n-C12:0) | (R)-3-Hydroxydodecanoyl-[acyl-carrier protein] => H2O + Trans-Dodec-2-enoyl-[acyl-carrier protein] | cytosol | 4.2.1.59 | WP_068141078.1 | -
Enoyl-[acyl-carrier-protein] reductase (NADH) (n-C12:0) | H+ + NADH + Trans-Dodec-2-enoyl-[acyl-carrier protein] => Dodecanoyl-ACP (n-C12:0ACP) + NAD+ | cytosol | 2.3.1.- | WP_068141045.1 | -
3-oxoacyl-[acyl-carrier-protein] synthase (n-C14:0) | Dodecanoyl-ACP (n-C12:0ACP) + H+ + Malonyl-[acyl-carrier protein] => 3-Oxotetradecanoyl-[acyl-carrier protein] + Acyl carrier protein + CO2 | cytosol | 2.3.1.86 | WP_068129609.1 or WP_068140588.1 or WP_068141844.1 or WP_068142450.1 | -
3-oxoacyl-[acyl-carrier-protein] reductase (n-C14:0) | 3-Oxotetradecanoyl-[acyl-carrier protein] + H+ + NADPH <=> (R)-3-Hydroxytetradecanoyl-[acyl-carrier protein] + NADP+ | cytosol | 2.3.1.86 | WP_068129605.1 or WP_068132749.1 or WP_068139119.1 or WP_068141043.1 | -
3-hydroxyacyl-[acyl-carrier-protein] dehydratase (n-C14:0) | (R)-3-Hydroxytetradecanoyl-[acyl-carrier protein] => H2O + Trans-Tetradec-2-enoyl-[acyl-carrier protein] | cytosol | 4.2.1.59 | WP_068141078.1 | -
Enoyl-[acyl-carrier-protein] reductase (NADH) (n-C14:0) | H+ + NADH + Trans-Tetradec-2-enoyl-[acyl-carrier protein] => Myristoyl-ACP (n-C14:0ACP) + NAD+ | cytosol | 2.3.1.- | WP_068141045.1 | -
3-oxoacyl-[acyl-carrier-protein] synthase (n-C16:0) | H+ + Malonyl-[acyl-carrier protein] + Myristoyl-ACP (n-C14:0ACP) => 3-Oxohexadecanoyl-[acyl-carrier protein] + Acyl carrier protein + CO2 | cytosol | 2.3.1.86 | WP_068129609.1 or WP_068140588.1 or WP_068141844.1 or WP_068142450.1 | -
3-oxoacyl-[acyl-carrier-protein] reductase (n-C16:0) | 3-Oxohexadecanoyl-[acyl-carrier protein] + H+ + NADPH <=> R-3-hydroxypalmitoyl-[acyl-carrier protein] + NADP+ | cytosol | 2.3.1.86 | WP_068129605.1 or WP_068132749.1 or WP_068139119.1 or WP_068141043.1 | -
3-hydroxyacyl-[acyl-carrier-protein] dehydratase (n-C16:0) | R-3-hydroxypalmitoyl-[acyl-carrier protein] => H2O + Trans-Hexadec-2-enoyl-[acyl-carrier protein] | cytosol | 4.2.1.59 | WP_068141078.1 | -
Enoyl-[acyl-carrier-protein] reductase (NADH) (n-C16:0) | H+ + NADH + Trans-Hexadec-2-enoyl-[acyl-carrier protein] => NAD+ + Palmitoyl-ACP (n-C16:0ACP) | cytosol | 1.3.1.9 | WP_068141045.1 | -
3-oxoacyl-[acyl-carrier-protein] synthase (n-C18:0) | H+ + Malonyl-[acyl-carrier protein] + Palmitoyl-ACP (n-C16:0ACP) => 3-Oxooctadecanoyl-[acyl-carrier protein] + Acyl carrier protein + CO2 | cytosol | 2.3.1.41 | WP_068129609.1 or WP_068140588.1 or WP_068141844.1 or WP_068142450.1 | -
3-oxoacyl-[acyl-carrier-protein] reductase (n-C18:0) | 3-Oxooctadecanoyl-[acyl-carrier protein] + H+ + NADPH <=> (R)-3-Hydroxyoctadecanoyl-[acyl-carrier protein] + NADP+ | cytosol | 1.1.1.100 | WP_068129605.1 or WP_068132749.1 or WP_068139119.1 or WP_068141043.1 | -
3-hydroxyacyl-[acyl-carrier-protein] dehydratase (n-C18:0) | (R)-3-Hydroxyoctadecanoyl-[acyl-carrier protein] => H2O + Trans-octadec-2-enoyl-[acyl-carrier protein] | cytosol | 4.2.1.61 | WP_068141078.1 | -
Enoyl-[acyl-carrier-protein] reductase (NADH) (n-C18:0) | H+ + NADH + Trans-octadec-2-enoyl-[acyl-carrier protein] => NAD+ + Octadecanoyl-ACP (n-C18:0ACP) | cytosol | 1.3.1.9 | WP_068141045.1 | -
Enoyl-[acyl-carrier-protein] reductase (NADPH) (n-C18:0) | H+ + NADPH + Trans-octadec-2-enoyl-[acyl-carrier protein] => NADP+ + Octadecanoyl-ACP (n-C18:0ACP) | cytosol | 1.3.1.10 | WP_068141045.1 or WP_068141847.1 | -
Acyl-[acyl-carrier-protein] synthetase (n-C14:0) | Acyl carrier protein + ATP + Tetradecanoate (n-C14:0) => AMP + Myristoyl-ACP (n-C14:0ACP) + Diphosphate | cytosol | 6.2.1.20 | WP_084427277.1 or WP_084428236.1 | -
Acyl-[acyl-carrier-protein] synthetase  (n-C14:1) | Acyl carrier protein + ATP + Tetradecenoate (n-C14:1) => AMP + Diphosphate + Cis-tetradec-7-enoyl-[acyl-carrier protein] (n-C14:1) | cytosol | 6.2.1.20 | WP_084427277.1 or WP_084428236.1 | -
3-oxoacyl-[acyl-carrier-protein] synthase (n-C16:1) | H+ + Malonyl-[acyl-carrier protein] + Cis-tetradec-7-enoyl-[acyl-carrier protein] (n-C14:1) => 3-oxo-cis-palm-9-eoyl-[acyl-carrier protein] + Acyl carrier protein + CO2 | cytosol | 2.3.1.41 | WP_068129609.1 or WP_068140588.1 or WP_068141844.1 | -
3-oxoacyl-[acyl-carrier-protein] reductase (n-C16:1) | 3-oxo-cis-palm-9-eoyl-[acyl-carrier protein] + H+ + NADPH => (R)-3-hydroxy-cis-palm-9-eoyl-[acyl-carrier protein] + NADP+ | cytosol | 1.1.1.100 | WP_068129605.1 or WP_068132749.1 or WP_068139119.1 or WP_068141043.1 | -
3-hydroxyacyl-[acyl-carrier-protein] dehydratase (n-C16:1) | (R)-3-hydroxy-cis-palm-9-eoyl-[acyl-carrier protein] => H2O + Trans-3-cis-9-palmitoleoyl-[acyl-carrier protein] | cytosol | 4.2.1.61 | WP_068141078.1 | -
Enoyl-[acyl-carrier-protein] reductase (NADH) (n-C16:1) | H+ + NADH + Trans-3-cis-9-palmitoleoyl-[acyl-carrier protein] => Cis-hexadec-9-enoyl-[acyl-carrier protein] (n-C16:1) + NAD+ | cytosol | 1.3.1.9 | WP_068141045.1 | -
3-oxoacyl-[acyl-carrier-protein] synthase (n-C18:1) | H+ + Cis-hexadec-9-enoyl-[acyl-carrier protein] (n-C16:1) + Malonyl-[acyl-carrier protein] => 3-oxo-cis-vacc-11-enoyl-[acyl-carrier protein] + Acyl carrier protein + CO2 | cytosol | 2.3.1.179 | WP_068129609.1 or WP_068140588.1 or WP_068141844.1 or WP_068142450.1 | -
3-oxoacyl-[acyl-carrier-protein] reductase (n-C18:1) | 3-oxo-cis-vacc-11-enoyl-[acyl-carrier protein] + H+ + NADPH => (R)-3-hydroxy-cis-vacc-11-enoyl-[acyl-carrier protein] + NADP+ | cytosol | 1.1.1.100 | WP_068129605.1 or WP_068132749.1 or WP_068139119.1 or WP_068141043.1 | -
3-hydroxyacyl-[acyl-carrier-protein] dehydratase (n-C18:1) | (R)-3-hydroxy-cis-vacc-11-enoyl-[acyl-carrier protein] => H2O + Trans-3-cis-11-vacceoyl-[acyl-carrier protein] | cytosol | 4.2.1.61 | WP_068141078.1 | -
Enoyl-[acyl-carrier-protein] reductase (NADH) (n-C18:1) | H+ + NADH + Trans-3-cis-11-vacceoyl-[acyl-carrier protein] => NAD+ + Cis-octadec-11-enoyl-[acyl-carrier protein] (n-C18:1) | cytosol | 1.3.1.9 | WP_068141045.1 | -
Enoyl-[acyl-carrier-protein] reductase (NADPH) (n-C18:1) | H+ + NADPH + Trans-3-cis-11-vacceoyl-[acyl-carrier protein] => NADP+ + Cis-octadec-11-enoyl-[acyl-carrier protein] (n-C18:1) | cytosol | 1.3.1.10 | WP_068141045.1 or WP_068141847.1 | -
Acyl-[acyl-carrier-protein] synthetase  (n-C16:0) | Acyl carrier protein + ATP + Hexadecanoate (n-C16:0) => AMP + Palmitoyl-ACP (n-C16:0ACP) + Diphosphate | cytosol | 6.2.1.20 | WP_084427277.1 or WP_084428236.1 | -
Acyl-[acyl-carrier-protein] synthetase  (n-C16:1) | Acyl carrier protein + ATP + Hexadecenoate (n-C16:1) => AMP + Cis-hexadec-9-enoyl-[acyl-carrier protein] (n-C16:1) + Diphosphate | cytosol | - | WP_084427277.1 or WP_084428236.1 | -
Acyl-[acyl-carrier-protein] synthetase  (n-C18:1) | Acyl carrier protein + ATP + Octadecenoate (n-C18:1) => AMP + Cis-octadec-11-enoyl-[acyl-carrier protein] (n-C18:1) + Diphosphate | cytosol | - | WP_084427277.1 or WP_084428236.1 | -
Acyl-[acyl-carrier-protein] synthetase  (n-C18:0) | Acyl carrier protein + ATP + Octadecanoate (n-C18:0) => AMP + Octadecanoyl-ACP (n-C18:0ACP) + Diphosphate | cytosol | 6.2.1.20 | WP_084427277.1 or WP_084428236.1 | -
Acyl-[acyl-carrier-protein] synthetase  (n-C12:0) | Acyl carrier protein + ATP + Dodecanoate (n-C12:0) => AMP + Dodecanoyl-ACP (n-C12:0ACP) + Diphosphate | cytosol | 6.2.1. | WP_084427277.1 or WP_084428236.1 | -
Acyl-[acyl-carrier-protein] synthetase  (n-C10:0) | Acyl carrier protein + ATP + Decanoate (n-C10:0) => AMP + Decanoyl-ACP (n-C10:0ACP) + Diphosphate | cytosol | 6.2.1.20 | WP_084427277.1 or WP_084428236.1 | -
Acyl-[acyl-carrier-protein] synthetase  (n-C8:0) | Acyl carrier protein + ATP + Octanoate (n-C8:0) => AMP + Octanoyl-ACP (n-C8:0ACP) + Diphosphate | cytosol | 6.2.1. | WP_084427277.1 or WP_084428236.1 | -
Enoyl-[acyl-carrier-protein] reductase (NADPH) (n-C16:1) | H+ + NADPH + Trans-3-cis-9-palmitoleoyl-[acyl-carrier protein] => Cis-hexadec-9-enoyl-[acyl-carrier protein] (n-C16:1) + NADP+ | cytosol | 1.3.1.10 | WP_068141045.1 or WP_068141847.1 | -
Enoyl-[acyl-carrier-protein] reductase (NADPH) (n-C16:0) | H+ + NADPH + Trans-Hexadec-2-enoyl-[acyl-carrier protein] => NADP+ + Palmitoyl-ACP (n-C16:0ACP) | cytosol | 1.3.1.10 | WP_068141045.1 or WP_068141847.1 | -
Enoyl-[acyl-carrier-protein] reductase (NADPH) (n-C14:0) | H+ + NADPH + Trans-Tetradec-2-enoyl-[acyl-carrier protein] => Myristoyl-ACP (n-C14:0ACP) + NADP+ | cytosol | 2.3.1.86 | WP_068141045.1 or WP_068141847.1 | -
Enoyl-[acyl-carrier-protein] reductase (NADPH) (n-C12:0) | H+ + NADPH + Trans-Dodec-2-enoyl-[acyl-carrier protein] => Dodecanoyl-ACP (n-C12:0ACP) + NADP+ | cytosol | 2.3.1.86 | WP_068141045.1 or WP_068141847.1 | -
Enoyl-[acyl-carrier-protein] reductase (NADPH) (n-C10:0) | H+ + NADPH + Trans-Dec-2-enoyl-[acyl-carrier protein] => Decanoyl-ACP (n-C10:0ACP) + NADP+ | cytosol | 2.3.1.86 | WP_068141045.1 or WP_068141847.1 | -
Trans-2-decenoyl-ACP isomerase | Trans-Dec-2-enoyl-[acyl-carrier protein] <=> Cis-dec-3-enoyl-[acyl-carrier protein] (n-C10:1) | cytosol | - | WP_068141078.1 | -
3-oxoacyl-[acyl-carrier-protein] synthase (n-C12:1) | Cis-dec-3-enoyl-[acyl-carrier protein] (n-C10:1) + H+ + Malonyl-[acyl-carrier protein] => 3-oxo-cis-dodec-5-enoyl-[acyl-carrier protein] + Acyl carrier protein + CO2 | cytosol | 2.3.1.41 | WP_068129609.1 or WP_068140588.1 or WP_068141844.1 | -
3-oxoacyl-[acyl-carrier-protein] reductase (n-C12:1) | 3-oxo-cis-dodec-5-enoyl-[acyl-carrier protein] + H+ + NADPH => (R)-3-hydroxy-cis-dodec-5-enoyl-[acyl-carrier protein] + NADP+ | cytosol | 1.1.1.100 | WP_068129605.1 or WP_068132749.1 or WP_068139119.1 or WP_068141043.1 | -
3-hydroxyacyl-[acyl-carrier-protein] dehydratase (n-C12:1) | (R)-3-hydroxy-cis-dodec-5-enoyl-[acyl-carrier protein] => H2O + Trans-3-cis-5-dodecenoyl-[acyl-carrier protein] | cytosol | 4.2.1.61 | WP_068141078.1 | -
Enoyl-[acyl-carrier-protein] reductase (NADH) (n-C12:1) | H+ + NADH + Trans-3-cis-5-dodecenoyl-[acyl-carrier protein] => Cis-dodec-5-enoyl-[acyl-carrier protein] (n-C12:1) + NAD+ | cytosol | 1.3.1.9 | WP_068141045.1 | -
3-oxoacyl-[acyl-carrier-protein] synthase (n-C14:1) | Cis-dodec-5-enoyl-[acyl-carrier protein] (n-C12:1) + H+ + Malonyl-[acyl-carrier protein] => 3-oxo-cis-myristol-7-eoyl-[acyl-carrier protein] + Acyl carrier protein + CO2 | cytosol | 2.3.1.41 | WP_068129609.1 or WP_068140588.1 or WP_068141844.1 | -
3-oxoacyl-[acyl-carrier-protein] reductase (n-C14:1) | 3-oxo-cis-myristol-7-eoyl-[acyl-carrier protein] + H+ + NADPH => (R)-3-hydroxy-cis-myristol-7-eoyl-[acyl-carrier protein] + NADP+ | cytosol | 1.1.1.100 | WP_068129605.1 or WP_068132749.1 or WP_068139119.1 or WP_068141043.1 | -
3-hydroxyacyl-[acyl-carrier-protein] dehydratase (n-C14:1) | (R)-3-hydroxy-cis-myristol-7-eoyl-[acyl-carrier protein] => H2O + Trans-3-cis-7-myristoleoyl-[acyl-carrier protein] | cytosol | 4.2.1.61 | WP_068141078.1 | -
Enoyl-[acyl-carrier-protein] reductase (NADH) (n-C14:1) | H+ + NADH + Trans-3-cis-7-myristoleoyl-[acyl-carrier protein] => NAD+ + Cis-tetradec-7-enoyl-[acyl-carrier protein] (n-C14:1) | cytosol | 1.3.1.9 | WP_068141045.1 | -
Enoyl-[acyl-carrier-protein] reductase (NADPH) (n-C14:1) | H+ + NADPH + Trans-3-cis-7-myristoleoyl-[acyl-carrier protein] => NADP+ + Cis-tetradec-7-enoyl-[acyl-carrier protein] (n-C14:1) | cytosol | 1.3.1.10 | WP_068141045.1 or WP_068141847.1 | -
Enoyl-[acyl-carrier-protein] reductase (NADPH) (n-C12:1) | H+ + NADPH + Trans-3-cis-5-dodecenoyl-[acyl-carrier protein] => Cis-dodec-5-enoyl-[acyl-carrier protein] (n-C12:1) + NADP+ | cytosol | 1.3.1.10 | WP_068141045.1 or WP_068141847.1 | -
Enoyl-[acyl-carrier-protein] reductase (NADPH) (n-C8:0) | H+ + NADPH + Trans-Oct-2-enoyl-[acyl-carrier protein] => NADP+ + Octanoyl-ACP (n-C8:0ACP) | cytosol | 2.3.1.86 | WP_068141045.1 or WP_068141847.1 | -
Enoyl-[acyl-carrier-protein] reductase (NADPH) (n-C6:0) | H+ + NADPH + Trans-Hex-2-enoyl-[acyl-carrier protein] => Hexanoyl-ACP (n-C6:0ACP) + NADP+ | cytosol | 2.3.1.86 | WP_068141045.1 or WP_068141847.1 | -
Enoyl-[acyl-carrier-protein] reductase (NADPH) (n-C4:0) | But-2-enoyl-[acyl-carrier protein] + H+ + NADPH => Butyryl-ACP (n-C4:0ACP) + NADP+ | cytosol | 2.3.1.86 | WP_068141045.1 or WP_068141847.1 | -
D-alanine-D-alanine ligase (reversible) | 2 D-Alanine + ATP <=> ADP + D-Alanyl-D-alanine + H+ + Phosphate | cytosol | 6.3.2.4 | WP_068140421.1 | -
UDP-N-acetylmuramoyl-L-alanyl-D-glutamyl-meso-2,6-diaminopimeloyl-D-alanyl-D-alanine synthetase | D-Alanyl-D-alanine + ATP + UDP-N-acetylmuramoyl-L-alanyl-D-gamma-glutamyl-meso-2,6-diaminopimelate => ADP + H+ + Phosphate + UDP-N-acetylmuramoyl-L-alanyl-D-glutamyl-meso-2,6-diaminopimeloyl-D-alanyl-D-alanine | cytosol | 6.3.2.10 | - | -
Phospho-N-acetylmuramoyl-pentapeptide-transferase (meso-2,6-diaminopimelate) | Undecaprenyl phosphate + UDP-N-acetylmuramoyl-L-alanyl-D-glutamyl-meso-2,6-diaminopimeloyl-D-alanyl-D-alanine => Undecaprenyl-diphospho-N-acetylmuramoyl-L-alanyl-D-glutamyl-meso-2,6-diaminopimeloyl-D-alanyl-D-alanine + UMP | cytosol | 2.7.8.13 | - | -
UDP-N-acetylglucosamine-N-acetylmuramyl-(pentapeptide)pyrophosphoryl-undecaprenol N-acetylglucosamine transferase | UDP-N-acetyl-D-glucosamine + Undecaprenyl-diphospho-N-acetylmuramoyl-L-alanyl-D-glutamyl-meso-2,6-diaminopimeloyl-D-alanyl-D-alanine => H+ + Undecaprenyl-diphospho-N-acetylmuramoyl-(N-acetylglucosamine)-L-ala-D-glu-meso-2,6-diaminopimeloyl-D-ala-D-ala + UDP | cytosol | 2.4.1.227 | - | -
PBP substrate translocator | Undecaprenyl-diphospho-N-acetylmuramoyl-(N-acetylglucosamine)-L-ala-D-glu-meso-2,6-diaminopimeloyl-D-ala-D-ala [cytosol] <=> Undecaprenyl-diphospho-N-acetylmuramoyl-(N-acetylglucosamine)-L-ala-D-glu-meso-2,6-diaminopimeloyl-D-ala-D-ala [extracellular space] | several | - | - | -
Fatty-acid-CoA thioesterase (decanoate) | Decanoyl-CoA (n-C10:0CoA) + H2O => CoA + Decanoate (n-C10:0) + H+ | cytosol | 3.1.2.2 | - | -
Fatty-acid-CoA thioesterase (octanoate) | H2O + Octanoyl-CoA (n-C8:0CoA) => CoA + H+ + Octanoate (n-C8:0) | cytosol | - | - | -
Fatty-acid-CoA ligase (dodecanoate transport via vectoral Co-A coupling) | ATP [cytosol] + CoA [cytosol] + Dodecanoate (n-C12:0) [periplasm] + H+ [periplasm] => AMP [cytosol] + Dodecanoyl-CoA (n-C12:0CoA) [cytosol] + H+ [cytosol] + Diphosphate [cytosol] | several | - | WP_068134848.1 or WP_084428236.1 | -
Fatty-acid-CoA ligase (tetradecanoate transport via vectoral Co-A coupling) | ATP [cytosol] + CoA [cytosol] + H+ [periplasm] + Tetradecanoate (n-C14:0) [periplasm] => AMP [cytosol] + H+ [cytosol] + Diphosphate [cytosol] + Tetradecanoyl-CoA (n-C14:0CoA) [cytosol] | several | - | WP_068134848.1 or WP_084428236.1 | -
Fatty-acid-CoA ligase (tetradecenoate transport via vectoral Co-A coupling) | ATP [cytosol] + CoA [cytosol] + H+ [periplasm] + Tetradecenoate (n-C14:1) [periplasm] => AMP [cytosol] + H+ [cytosol] + Diphosphate [cytosol] + Tetradecenoyl-CoA (n-C14:1CoA) [cytosol] | several | - | WP_068134848.1 or WP_084428236.1 | -
Fatty-acid-CoA ligase (hexadecanoate transport via vectoral Co-A coupling) | ATP [cytosol] + CoA [cytosol] + H+ [periplasm] + Hexadecanoate (n-C16:0) [periplasm] => AMP [cytosol] + H+ [cytosol] + Palmitoyl-CoA (n-C16:0CoA) [cytosol] + Diphosphate [cytosol] | several | - | WP_068134848.1 or WP_084428236.1 | -
Fatty-acid-CoA thioesterase (hexadecanoate) | H2O + Palmitoyl-CoA (n-C16:0CoA) => CoA + H+ + Hexadecanoate (n-C16:0) | cytosol | 3.1.2.22 | - | -
Fatty-acid-CoA ligase (hexadecenoate transport via vectoral Co-A coupling) | ATP [cytosol] + CoA [cytosol] + H+ [periplasm] + Hexadecenoate (n-C16:1) [periplasm] => AMP [cytosol] + H+ [cytosol] + Hexadecenoyl-CoA (n-C16:1CoA) [cytosol] + Diphosphate [cytosol] | several | - | WP_068134848.1 or WP_084428236.1 | -
Fatty-acid-CoA ligase (octadecanoate transport via vectoral Co-A coupling) | ATP [cytosol] + CoA [cytosol] + H+ [periplasm] + Octadecanoate (n-C18:0) [periplasm] => AMP [cytosol] + H+ [cytosol] + Diphosphate [cytosol] + Stearoyl-CoA (n-C18:0CoA) [cytosol] | several | - | WP_068134848.1 or WP_084428236.1 | -
Fatty-acid-CoA thioesterase (octadecanoate) | H2O + Stearoyl-CoA (n-C18:0CoA) => CoA + H+ + Octadecanoate (n-C18:0) | cytosol | 3.1.2.2 | - | -
Fatty-acid-CoA ligase (octadecenoate transport via vectoral Co-A coupling) | ATP [cytosol] + CoA [cytosol] + H+ [periplasm] + Octadecenoate (n-C18:1) [periplasm] => AMP [cytosol] + H+ [cytosol] + Octadecenoyl-CoA (n-C18:1CoA) [cytosol] + Diphosphate [cytosol] | several | - | WP_068134848.1 or WP_084428236.1 | -
Fatty-acid-CoA ligase (hexanoate transport via vectoral Co-A coupling) | ATP [cytosol] + CoA [cytosol] + H+ [periplasm] + Hexanoate (n-C6:0) [periplasm] => AMP [cytosol] + H+ [cytosol] + Hexanoyl-CoA (n-C6:0CoA) [cytosol] + Diphosphate [cytosol] | several | - | WP_068134848.1 or WP_084428236.1 | -
Glucosamine-1-phosphate N-acetyltransferase | Acetyl-CoA + D-Glucosamine 1-phosphate => N-Acetyl-D-glucosamine 1-phosphate + CoA + H+ | cytosol | 2.3.1.157 | WP_068134282.1 or WP_068137348.1 | -
UDP-N-acetylglucosamine diphosphorylase | N-Acetyl-D-glucosamine 1-phosphate + H+ + UTP => Diphosphate + UDP-N-acetyl-D-glucosamine | cytosol | 2.7.7.23 | WP_068134282.1 or WP_068137348.1 | -
UDP-N-acetylglucosamine 1-carboxyvinyltransferase | Phosphoenolpyruvate + UDP-N-acetyl-D-glucosamine => Phosphate + UDP-N-acetyl-3-O-(1-carboxyvinyl)-D-glucosamine | cytosol | 2.5.1.7 | - | -
UDP-N-acetylenolpyruvoylglucosamine reductase | H+ + NADPH + UDP-N-acetyl-3-O-(1-carboxyvinyl)-D-glucosamine => NADP+ + UDP-N-acetylmuramate | cytosol | 1.3.1.98 | WP_068137394.1 | -
UDP-N-acetylmuramoyl-L-alanine synthetase | L-Alanine + ATP + UDP-N-acetylmuramate => ADP + H+ + Phosphate + UDP-N-acetylmuramoyl-L-alanine | cytosol | 6.3.2.8 | - | -
UDP-N-acetylmuramoyl-L-alanyl-D-glutamate synthetase | ATP + D-Glutamate + UDP-N-acetylmuramoyl-L-alanine => ADP + H+ + Phosphate + UDP-N-acetylmuramoyl-L-alanyl-D-glutamate | cytosol | 6.3.2.9 | - | -
UDP-N-acetylmuramoyl-L-alanyl-D-glutamyl-meso-2,6-diaminopimelate synthetase | Meso-2,6-Diaminoheptanedioate + ATP + UDP-N-acetylmuramoyl-L-alanyl-D-glutamate => ADP + H+ + Phosphate + UDP-N-acetylmuramoyl-L-alanyl-D-gamma-glutamyl-meso-2,6-diaminopimelate | cytosol | 6.3.2.13 | WP_084427930.1 | -
Alpha-D-glucose cytidylyltransferase | CTP + D-Glucose 1-phosphate + H+ <=> Diphosphate + CDP-glucose | cytosol | 2.7.7.33 | - | -
CDP glucose 4 6 dehydratase | CDP-glucose => H2O + CDP-4-dehydro-6-deoxy-D-glucose | cytosol | 4.2.1.45 | - | -
CDP 4 dehydro 6 deoxyglucose reductase | H+ + NADH + CDP-4-dehydro-6-deoxy-D-glucose => H2O + NAD+ + CDP-4-dehydro-3-6-dideoxy-D-glucose | cytosol | - | - | -
CDP abequose synthase | H+ + NADH + CDP-4-dehydro-3-6-dideoxy-D-glucose => NAD+ + CDP-abequose | cytosol | - | - | -
Glucose-1-phosphate thymidylyltransferase | DTTP + D-Glucose 1-phosphate + H+ => DTDPglucose + Diphosphate | cytosol | 2.7.7.24 | WP_068130296.1 or WP_068142731.1 | -
DTDPglucose 4,6-dehydratase | DTDPglucose => DTDP-4-dehydro-6-deoxy-D-glucose + H2O | cytosol | 4.2.1.46 | WP_068130291.1 or WP_068132347.1 or WP_068142348.1 or WP_068142732.1 | -
DTDP-4-dehydrorhamnose 3,5-epimerase | DTDP-4-dehydro-6-deoxy-D-glucose => DTDP-4-dehydro-6-deoxy-L-mannose | cytosol | 5.1.3.13 | - | -
DTDP-4-dehydrorhamnose reductase | DTDP-4-dehydro-6-deoxy-L-mannose + H+ + NADPH => DTDP-L-rhamnose + NADP+ | cytosol | 1.1.1.133 | WP_068132267.1 or WP_068142349.1 | -
Glutamine-fructose-6-phosphate transaminase | D-Fructose 6-phosphate + L-Glutamine => D-Glucosamine 6-phosphate + L-Glutamate | cytosol | 2.6.1.16 | WP_068134531.1 | -
Phosphoglucosamine mutase | D-Glucosamine 1-phosphate <=> D-Glucosamine 6-phosphate | cytosol | 5.4.2.10 | WP_068137500.1 | -
Myo-inositol 1-phosphatase | H2O + 1D-myo-Inositol 1-phosphate => Myo-Inositol + Phosphate | cytosol | 3.1.3.25 | WP_068136241.1 | -
O-antigen Acetyl-Transferase | Acetyl-CoA + Undecaprenyl diphosphate galactose-rhamnose-mannose-abequose => CoA + Undecaprenyl diphosphate galactose-rhamnose-mannose-abequose-acetyl | cytosol | - | - | -
Undecaprenyl-diphosphatase | H2O + Undecaprenyl diphosphate => H+ + Phosphate + Undecaprenyl phosphate | cytosol | - | WP_068141827.1 | -
Undecaprenyl-diphosphatase (periplasm) | H2O + Undecaprenyl diphosphate => H+ + Phosphate + Undecaprenyl phosphate | extracellular space | - | WP_068141827.1 | -
UDPglucose 6-dehydrogenase | H2O + 2 NAD+ + UDPglucose => 3 H+ + 2 NADH + UDP-D-glucuronate | cytosol | 1.1.1.22 | WP_068141237.1 or WP_084426940.1 | -
GDP-mannose phyrophosphatase | GDP-D-mannose + H2O => GMP + 2 H+ + D-Mannose 1-phosphate | cytosol | 3.6.1.21 | - | -
Mannose-1-phosphate guanylyltransferase (GDP) | GDP + H+ + D-Mannose 1-phosphate => GDP-D-mannose + Phosphate | cytosol | 2.7.7.22 | WP_068133861.1 | -

Genes: WP_068141078.1, WP_068129605.1, WP_068132749.1, WP_068139119.1, WP_068141043.1, WP_068129609.1, WP_068140588.1, WP_068141844.1, WP_068142450.1, WP_084427277.1, WP_084428236.1, WP_068140421.1, WP_068141045.1, WP_068141847.1, WP_068134848.1, WP_068134282.1, WP_068137348.1, WP_068130296.1, WP_068142731.1, WP_068134531.1, WP_068133861.1, WP_068136241.1, WP_068137500.1, WP_068132267.1, WP_068142349.1, WP_068130291.1, WP_068132347.1, WP_068142348.1, WP_068142732.1, WP_084427930.1, WP_068137394.1, WP_068141827.1, WP_068141237.1, WP_084426940.1